Glycogen biosynthesis in Leptotrichia hofstadii

Class: Glycan biosynthesis. Proteins placed by automatic annotation (unreviewed entries).

Member: glucose-1-phosphate adenylyltransferase (EC 2.7.7.27). Genes: glgC (JCM16775_2119, A0A510JJC2)
  alpha-D-glucose 1-phosphate + ATP + H(+) = ADP-alpha-D-glucose + diphosphate [RHEA:12120]
Member: starch synthase (EC 2.4.1.21). Genes: glgA (JCM16775_2118, A0A510JJG2)
  [(1->4)-alpha-D-glucosyl](n) + ADP-alpha-D-glucose = [(1->4)-alpha-D-glucosyl](n+1) + ADP + H(+) [RHEA:18189]
